Organism: Sporolactobacillus nakayamae. Proteins placed by automatic annotation (unreviewed entries).

Member: acyl phosphate:glycerol-3-phosphate acyltransferase (EC 2.3.1.275). Genes: plsY (SAMN02982927_00110, A0A1I2MV50)
  an acyl phosphate + sn-glycerol 3-phosphate = a 1-acyl-sn-glycero-3-phosphate + phosphate [RHEA:34075]
Member: phosphate acyltransferase (EC 2.3.1.274). Genes: plsX (SAMN02982927_00149, A0A1I2N3I0)
  a fatty acyl-[ACP] + phosphate = an acyl phosphate + holo-[ACP] [RHEA:42292]

Pathway: phospholipid metabolism (lipid metabolism) in Sporolactobacillus nakayamae.
